Gluconeogenesis in Solimonas terrae

Class: Carbohydrate biosynthesis. Proteins placed by automatic annotation (unreviewed entries).

Member: pyruvate, water dikinase (EC 2.7.9.2). Genes: ppsA (G7Y85_01550, A0A6M2BKV9)
  pyruvate + ATP + H2O = phosphoenolpyruvate + AMP + phosphate + 2 H(+) [RHEA:11364]
Member: glucose-6-phosphate isomerase (EC 5.3.1.9). Genes: pgi (G7Y85_02410, A0A6M2BMG0), pgi (G7Y85_17780, A0A6M2BXI4)
  alpha-D-glucose 6-phosphate = beta-D-fructose 6-phosphate [RHEA:11816]
Member: triose-phosphate isomerase (EC 5.3.1.1). Genes: tpiA (G7Y85_15305, A0A6M2BVB3)
  D-glyceraldehyde 3-phosphate = dihydroxyacetone phosphate [RHEA:18585]
Member: phosphoenolpyruvate carboxykinase (ATP) (EC 4.1.1.49). Genes: pckA (G7Y85_07280, A0A6M2BRA9)
  oxaloacetate + ATP = phosphoenolpyruvate + ADP + CO2 [RHEA:18617]
Member: pyruvate carboxylase (EC 6.4.1.1). Genes: G7Y85_06275 (A0A6M2BP10)
  hydrogencarbonate + pyruvate + ATP = oxaloacetate + ADP + phosphate + H(+) [RHEA:20844]
